Organism: Nitrosospira lacus. Proteins placed by automatic annotation (unreviewed entries).

Sub-pathway: GMP from XMP (L-Gln route)
Step 1 of 1: GMP synthase (glutamine-hydrolyzing) (EC 6.3.5.2). Genes: guaA (EBAPG3_007620, A0A1W6SPB2)
  XMP + L-glutamine + ATP + H2O = GMP + L-glutamate + AMP + diphosphate + 2 H(+) [RHEA:11680]

Pathway: GMP biosynthesis (purine metabolism) in Nitrosospira lacus.
